# Proline Metabolism (SMP0385888, PW394428)

Organism: Morganella morganii subsp. morganii KT
Category: Metabolite Pathway / Metabolic
Propagated by homology from SMP0000815

## Description
The creation of L-proline in E. coli starts with L-glutamic acid being phosphorylated through an ATP driven glutamate 5-kinase resulting in a L-glutamic acid 5-phosphate. This compound is then reduced through an NADPH driven gamma glutamyl phosphate reductase resulting in the release of a phosphate, an NADP and a L-glutamic gamma-semialdehyde. L-glutamic gamma-semialdehyde is dehydrated spontaneously, resulting in a release of water,hydrogen ion and 1-Pyrroline-5-carboxylic acid. The latter compound is reduced by an NADPH driven pyrroline-5-carboxylate reductase which is then reduced to L-proline. L-proline works as a repressor of the pyrroline-5-carboxylate reductase enzyme and glutamate 5-kinase. Three genetic loci, proA, proB and proC control the biosynthesis of L-proline in E. coli.The pathway begins with a reaction that is catalyzed by γ-glutamyl kinase, which is encoded by proB. Next, NADPH-dependent reduction of γ-glutamyl phosphate to glutamate-5-semialdehyde, occurs through catalyzation by glutamate-5-semialdehyde dehydrogenase, encoded by proA. Following this, both enzymes join together in a multimeric bi-functional enzyme complex called γ-glutamyl kinase-GP-reductase multienzyme complex. This formation is thought to protect the highly labile glutamyl phosphate from the antagonistic nucleophilic and aqueous environment found in the cell. Finally, NADPH-dependent pyrroline-5-carboxylate reductase encoded by proC catalyzes the reduction of pyrroline 5-carboxylate into L-proline. Proline is metabolized in E. coli by returning to the form of L-glutamate, which is then degraded to α-ketoglutarate,which serves as an intermediary of the TCA cycle. Interestingly enough, L-glutamate, the obligate intermediate of the proline degradation pathway, is not able to serve as an outright source of carbon and energy for E. coli, because the rate at which glutamate transport supplies exogenous glutamate is not adequate. The process by which proline is turned into L-glutamate starts with L-proline interacting with ubiquinone through a bifunctional protein putA resulting in an ubiquinol, a hydrogen ion and a 1-pyrroline-5-carboxylic acid. The latter compound is then hydrated spontaneously resulting in a L-glutamic gamma-semialdehyde. This compound is then processed by interacting with water through an NAD driven bifunctional protein putA resulting in a hydrogen ion, NADH and L-glutamic acid.

## Reactions among these elements
1. L-Glutamic γ-semialdehyde <=> 1-Pyrroline-5-carboxylic acid
2. 1-Pyrroline-5-carboxylic acid + Hydrogen Ion + NADPH => NADP + L-Proline; catalysed by pyrroline-5-carboxylate reductase, Pyrroline-5-carboxylate reductase

## Proteins
Pyrroline-5-carboxylate reductase; Aspartokinase

## Genes in the diagram
MU9_1040, proC, MU9_1191, MU9_723, MU9_1350, MU9_1351, MU9_1352, MU9_1353

## Compounds and other labels in the diagram
1-Pyrroline-5-carboxylic acid; Acetaldehyde; Adenosine diphosphate; Adenosine triphosphate; Aspartate; Ethanolamine; Hydrogen Ion; L-Glutamic acid; L-Glutamic acid 5-phosphate; L-Glutamic γ-semialdehyde; L-Proline; NAD; NADH; NADP; NADPH; Phosphate; Protein; Ubiquinol-1; Ubiquinone-1; Water